DTTP biosynthesis in Corynebacterium lactis RW2-5

Class: Pyrimidine metabolism. Proteins placed by automatic annotation (unreviewed entries).

Member: thymidylate synthase (EC 2.1.1.45). Genes: thyA (CLAC_02545, A0A0K2GYD3)
  dUMP + (6R)-5,10-methylene-5,6,7,8-tetrahydrofolate = 7,8-dihydrofolate + dTMP [RHEA:12104]
Member: thymidylate synthase (FAD) (EC 2.1.1.148). Genes: thyX (CLAC_05410, A0A0K2H0M8)
  dUMP + (6R)-5,10-methylene-5,6,7,8-tetrahydrofolate + NADPH + H(+) = dTMP + (6S)-5,6,7,8-tetrahydrofolate + NADP(+) [RHEA:29043]
